RNA processing > messenger ribonucleoparticle (mRNP) export > TREX-2 mRNP trafficking complex > component PCID2/Thp1
Prasinoderma coloniale, MapMan bin assignment (PLAZA 5.0)

Identifier: 16.10.2.2
Parent bin: RNA processing > messenger ribonucleoparticle (mRNP) export > TREX-2 mRNP trafficking complex

Genes assigned to this bin (1):
- PRCOL_00001383
